Other glycan degradation - Phaeodactylum tricornutum
KEGG pathway pti00511
Organism: Phaeodactylum tricornutum (Eukaryotes > Protists > Stramenopiles > Diatoms)
Projected from a reference pathway through KEGG orthologs, so not all of it need apply to this organism.
Class: Metabolism > Glycan biosynthesis and metabolism

## Genes
PHATRDRAFT_49563: hypothetical protein [K12373; EC 3.2.1.52]
PHATR_52108: glycosyl hydrolase/mannosidase [K01191; EC 3.2.1.24]
PHATRDRAFT_29821: hypothetical protein [K01206; EC 3.2.1.51]
PHATRDRAFT_48865: hypothetical protein [K01206; EC 3.2.1.51]
PHATRDRAFT_54536: hypothetical protein [K01201; EC 3.2.1.45]
